Organism: Pelagicoccus albus. Proteins placed by automatic annotation (unreviewed entries).

Member: molybdopterin adenylyltransferase (EC 2.7.7.75). Genes: mog (H5P27_02375, A0A7X1E720)
  molybdopterin + ATP + H(+) = adenylyl-molybdopterin + diphosphate [RHEA:31331]
Member: molybdopterin molybdotransferase (EC 2.10.1.1). Genes: H5P27_15210 (A0A7X1E934)
  adenylyl-molybdopterin + molybdate = Mo-molybdopterin + AMP + H(+) [RHEA:35047]
Member: GTP 3',8-cyclase (EC 4.1.99.22). Genes: moaA (H5P27_14230, A0A7X1B7Q2)
  GTP + AH2 + S-adenosyl-L-methionine = (8S)-3',8-cyclo-7,8-dihydroguanosine 5'-triphosphate + 5'-deoxyadenosine + L-methionine + A + H(+) [RHEA:49576]
Member: cyclic pyranopterin monophosphate synthase (EC 4.6.1.17). Genes: moaC (H5P27_15205, A0A7X1E9G5)
  (8S)-3',8-cyclo-7,8-dihydroguanosine 5'-triphosphate = cyclic pyranopterin phosphate + diphosphate [RHEA:49580]

Pathway: molybdopterin biosynthesis (cofactor biosynthesis) in Pelagicoccus albus.
